A KEGG organism pathway
Organism: Algibacter luteus (Prokaryotes > Bacteria > Bacteroidota > Algibacter)
The steps and any description are KEGG's general ones. This genome's genes are matched to them by orthology.
Only part of this genome's gene assignments is listed here.

Reaction sequence 1
1. 5-Phospho-alpha-D-ribose 1-diphosphate <=> 1-(5-Phospho-D-ribosyl)-ATP. 1-(5-Phospho-D-ribosyl)-ATP + Diphosphate <=> ATP + 5-Phospho-alpha-D-ribose 1-diphosphate (R01071, EC 2.4.2.17). Catalysed by ATP phosphoribosyltransferase: hisG (O5O44_09485).
2. 1-(5-Phospho-D-ribosyl)-ATP => Phosphoribosyl-AMP. 1-(5-Phospho-D-ribosyl)-ATP + H2O <=> Phosphoribosyl-AMP + Diphosphate (R04035, EC 3.6.1.31). Catalysed by phosphoribosyl-AMP cyclohydrolase / phosphoribosyl-ATP pyrophosphohydrolase: hisIE (O5O44_09450).
3. Phosphoribosyl-AMP => 5-(5-Phospho-D-ribosylaminoformimino)-1-(5-phosphoribosyl)-imidazole-4-carboxamide. Phosphoribosyl-AMP + H2O <=> 5-(5-Phospho-D-ribosylaminoformimino)-1-(5-phosphoribosyl)-imidazole-4-carboxamide (R04037, EC 3.5.4.19). Catalysed by phosphoribosyl-AMP cyclohydrolase / phosphoribosyl-ATP pyrophosphohydrolase: hisIE.
4. 5-(5-Phospho-D-ribosylaminoformimino)-1-(5-phosphoribosyl)-imidazole-4-carboxamide <=> N-(5'-Phospho-D-1'-ribulosylformimino)-5-amino-1-(5''-phospho-D-ribosyl)-4-imidazolecarboxamide (R04640, EC 5.3.1.16). Catalysed by phosphoribosylformimino-5-aminoimidazole carboxamide ribotide isomerase: hisA (O5O44_09460).
5. N-(5'-Phospho-D-1'-ribulosylformimino)-5-amino-1-(5''-phospho-D-ribosyl)-4-imidazolecarboxamide => D-erythro-1-(Imidazol-4-yl)glycerol 3-phosphate. N-(5'-Phospho-D-1'-ribulosylformimino)-5-amino-1-(5''-phospho-D-ribosyl)-4-imidazolecarboxamide + L-Glutamine <=> D-erythro-1-(Imidazol-4-yl)glycerol 3-phosphate + 1-(5'-Phosphoribosyl)-5-amino-4-imidazolecarboxamide + L-Glutamate (R04558, EC 4.3.2.10). Catalysed by imidazole glycerol-phosphate synthase subunit HisF: hisF (O5O44_09455); imidazole glycerol-phosphate synthase subunit HisH: hisH (O5O44_09465).
6. D-erythro-1-(Imidazol-4-yl)glycerol 3-phosphate => 3-(Imidazol-4-yl)-2-oxopropyl phosphate. D-erythro-1-(Imidazol-4-yl)glycerol 3-phosphate <=> 3-(Imidazol-4-yl)-2-oxopropyl phosphate + H2O (R03457, EC 4.2.1.19). Catalysed by imidazoleglycerol-phosphate dehydratase / histidinol-phosphatase: hisB (O5O44_09470).
7. 3-(Imidazol-4-yl)-2-oxopropyl phosphate <=> L-Histidinol phosphate. L-Histidinol phosphate + 2-Oxoglutarate <=> 3-(Imidazol-4-yl)-2-oxopropyl phosphate + L-Glutamate (R03243, EC 2.6.1.9). Catalysed by histidinol-phosphate aminotransferase: hisC (O5O44_09475).
8. L-Histidinol phosphate => L-Histidinol. L-Histidinol phosphate + H2O <=> L-Histidinol + Orthophosphate (R03013, EC 3.1.3.15). Catalysed by imidazoleglycerol-phosphate dehydratase / histidinol-phosphatase: hisB.
9. L-Histidinol => L-Histidinal. L-Histidinol + NAD+ <=> L-Histidinal + NADH + H+ (R03012, EC 1.1.1.23). Catalysed by histidinol dehydrogenase: hisD (O5O44_09480).
10. L-Histidinal => L-Histidine. L-Histidinal + H2O + NAD+ <=> L-Histidine + NADH + H+ (R01163, EC 1.1.1.23). Catalysed by histidinol dehydrogenase: hisD.

Reaction sequence 2 (genes listed for only part of it)
1. L-Histidine => Urocanate. L-Histidine <=> Urocanate + Ammonia (R01168, EC 4.3.1.3). Catalysed by histidine ammonia-lyase: hutH (O5O44_07320).
2. Urocanate => 4-Imidazolone-5-propanoate. 4-Imidazolone-5-propanoate <=> Urocanate + H2O (R02914, EC 4.2.1.49). Catalysed by urocanate hydratase: O5O44_07315.
3. 4-Imidazolone-5-propanoate => N-Formimino-L-glutamate. 4-Imidazolone-5-propanoate + H2O <=> N-Formimino-L-glutamate (R02288, EC 3.5.2.7). Catalysed by imidazolonepropionase: hutI (O5O44_09965).
4. N-Formimino-L-glutamate => N-Formyl-L-glutamate. Reaction R02286.
5. N-Formyl-L-glutamate => L-Glutamate. Reaction R00525.
Alternative to steps 4-5: N-Formimino-L-glutamate => L-Glutamate. N-Formimino-L-glutamate + H2O <=> L-Glutamate + Formamide (R02285, EC 3.5.3.8). Catalysed by formiminoglutamase: O5O44_09975, O5O44_14765.

Further reactions
Imidazole-4-acetaldehyde => Imidazole-4-acetate. Imidazole-4-acetaldehyde + NAD+ + H2O <=> Imidazole-4-acetate + NADH + H+ (R04065, EC 1.2.1.3). Catalysed by aldehyde dehydrogenase (NAD+): O5O44_10590.

This pathway is Histidine metabolism - Algibacter luteus.
KEGG pathway alut00340
Class: Metabolism > Amino acid metabolism

Modules complete in this genome
Histidine biosynthesis, PRPP => histidine (M00026)
Histidine degradation, histidine => N-formiminoglutamate => glutamate (M00045)
